4-amino-4-deoxy-beta-L-arabinose-lipid A biosynthesis in Rouxiella aceris

Class: Lipopolysaccharide metabolism. Proteins placed by automatic annotation (unreviewed entries).

Other members. Genes: arnT (GW590_18405, A0A848MNE8)
